Organism: Brassica rapa FPsc
Source: Brapa_fpscCyc enzyme list, placed on PMN pathways by enzyme name (computationally predicted pathway/genome database)

Reactions in order:
1. a CDP-diacylglycerol + sn-glycerol 3-phosphate => CMP + a phosphatidylglycerophosphate + H+ (EC 2.7.8.5)
   enzyme: phosphatidylglycerophosphate synthase, encoded by Brara.I03768, Brara.G00730, Brara.C02009, Brara.G01656, Brara.D00432
2. a phosphatidylglycerophosphate + H2O => a phosphatidylglycerol + phosphate (EC 3.1.3.27)
   enzyme: phosphatidylglycerophosphatase, encoded by Brara.G01819
3. a CDP-diacylglycerol + a phosphatidylglycerol => a cardiolipin + CMP + H+ (EC 2.7.8.41)
   enzyme: cardiolipin synthase, encoded by Brara.A02182, Brara.I02198

Genes (8): Brara.I03768, Brara.G00730, Brara.C02009, Brara.G01656, Brara.D00432, Brara.G01819, Brara.A02182, Brara.I02198

Pathway name: cardiolipin biosynthesis II

Identifier: PWY-5269
Pathway class: Cardiolipin Biosynthesis
Linked pathways: a CDP-diacylglycerol -> CDP-diacylglycerol biosynthesis I
Evidence in the reference record: computational

Summary (from the reference record of this pathway):
a cardiolipin is an anionic membrane phospholipid. Along with phosphatidylglycerol, the anionic lipids are important for the biogenesis and function of membranes. Cardiolipin is present in the plasma membrane of bacteria and in the mitochondrial membrane in eukaryotes. A main difference exists between bacterial and eukaryotic cardiolipin biosynthesis; In bacteria cardiolipin is formed by the condensation of two molecules of a phosphatidylglycerol, while in eukaryotes it is formed from one molecule of a CDP-diacylglycerol and one molecule of a phosphatidylglycerol. In all eukaryotes, cardiolipin biosynthesis occurs in the inner mitochondrial membrane [PMID 15811335]. In mung bean mitochondria, the phosphatidylglycerolphosphate phosphatase activity is much higher than the phosphatidylglycerolphosphate synthase activity, resulting in a quick turn over of phosphatidylglycerolphosphate to phosphatidylglycerol [PMID 12232283]. In fact, phosphatidylglycerolphosphate is not detected in mitochondrial membranes of mung beans. It is noteworthy that, in addition to being synthesized in mitochondria, phosphatidylglycerol may also be imported from the endoplasmic reticulum to serve as the cardiolipin precursor [PMID 12609031]. The reaction catalyzed by phosphatidylglycerolphosphate synthase is the rate-limiting step of cardiolipin biosynthesis.
